Organism: Alcanivorax borkumensis SK2. Proteins placed by automatic annotation (unreviewed entries).

Sub-pathway: phosphatidylglycerol from CDP-diacylglycerol
Step 2 of 2: phosphatidylglycerophosphatase (EC 3.1.3.27). Genes: pgpA (ABO_2168, Q0VMI2)
  a 1,2-diacyl-sn-glycero-3-phospho-(1'-sn-glycero-3'-phosphate) + H2O = a 1,2-diacyl-sn-glycero-3-phospho-(1'-sn-glycerol) + phosphate [RHEA:33751]

Pathway: phosphatidylglycerol biosynthesis (phospholipid metabolism) in Alcanivorax borkumensis SK2.
